LPS lipid A biosynthesis in Jhaorihella thermophila

Class: Bacterial outer membrane biogenesis. Proteins placed by automatic annotation (unreviewed entries).

Member: glucosamine-1-phosphate N-acetyltransferase (EC 2.3.1.157); UDP-N-acetylglucosamine diphosphorylase (EC 2.7.7.23). Genes: glmU (SAMN05421751_101240, A0A1H5RYC7)
  alpha-D-glucosamine 1-phosphate + acetyl-CoA = N-acetyl-alpha-D-glucosamine 1-phosphate + CoA + H(+) [RHEA:13725]
  N-acetyl-alpha-D-glucosamine 1-phosphate + UTP + H(+) = UDP-N-acetyl-alpha-D-glucosamine + diphosphate [RHEA:13509]
